C4 photosynthetic carbon assimilation cycle, PEPCK type

Organism: Brassica oleracea var. oleracea
Source: Boleracea_oleraceaCyc enzyme list, placed on PMN pathways by enzyme name (computationally predicted pathway/genome database)

Identifier: PWY-7117
Synonyms: C4 photosynthesis, PEPCK type
Pathway class: Photosynthesis
Expected taxonomic range: Magnoliopsida; Poaceae
Expected taxonomic range: Poaceae
References: PMID 17337522, 8215437, 20188622

Summary (from the reference record of this pathway):
RUBISCO (ribulose bisphosphate carboxylase/oxygenase) has both carboxylase (photosynthetic CO2 fixation) and oxygenase (photorespiration) activities. The carboxylase activity requires high CO2/O2 ratio to fix CO2, whereas the oxygenase activity acts at a decreased CO2/O2 ratio. At the time when RUBISCO first evolved, atmospheric CO2 concentration was very high and favored its carboxylase activity. However, later in evolution, atmospheric O2 began to rise and RUBISCO's oxygenase activity increased while carboxylase activity decreased. At current CO2 levels, photorespiration can reduce photosynthesis by more than 40%. C4 plants have evolved to respond to lowered CO2 level. The C4 photosynthetic carbon assimilation cycle depends on a specific Kranz anatomy to transport CO2 from the mesophyll cells to bundle sheath cells via C4 acids. Once inside the bundle sheath cells, CO2 is released from the C4 acids and thus generates a much higher concentration of CO2 to achieve a suppression of photorespiration and maximization of photosynthesis. There are at least three variations of the C4 photosynthetic carbon assimilation cycle in plants, namely the NADP-ME, NAD-ME, or PEPCK type. The major difference between the NADP- and NAD-ME types is the cosubstrate (NADP v.s. NAD) used by the malic enzyme that releases CO2 from malate. The PEPCK type employs a phosphoenolpyruvate carboxykinase to release CO2 from the C4 acid oxaloacetate (OAA). Depicted here is the PEPCK (phosphoenolpyruvate carboxykinase) variant. Note that the pathway spans two cell types, mesophyll and bundle sheath. The initial CO2 fixation occurs in the mesophyll cells in the form of OAA which is subsequently converted to aspartate. Aspartate enters the bundle sheath cells and is converted to back to OAA. Inside the bundle sheathe cells CO2 is released from OAA by PEPCK. Pyruvate reenters the mesophyll cells and replenishes phosphoenolpyruvate. While not all OAAs initially formed in the mesophyll cells following carbon fixation are converted to aspartate. Some are converted to malate. Malate enters the bundle sheath cells and releases CO2 by a malic enzyme, similar to the NAD-ME C4 pathway. The major reason for a NAD-ME portion of C4 pathway in the PEPCK type is to provide NADH in the bundle sheath cells [PMID 20188622]. NADH can be used for the production of ATP that is required to drive the PEPCK reaction.

Steps:
1. pyruvate + L-glutamate <=> L-alanine + 2-oxoglutarate (EC 2.6.1.2; ALANINE-AMINOTRANSFERASE-RXN)
   no enzyme is linked to this step in the database
   follows step 3
2. L-alanine => L-alanine [out] (TRANS-RXN-399)
   no enzyme is linked to this step in the database
3. 2-oxoglutarate + L-alanine <=> L-glutamate + pyruvate (EC 2.6.1.2; RXN-13698)
   no enzyme is linked to this step in the database
   follows step 1
4. pyruvate + phosphate + ATP <=> H+ + phosphoenolpyruvate + AMP + diphosphate (EC 2.7.9.1; PYRUVATEORTHOPHOSPHATE-DIKINASE-RXN)
   enzyme: pyruvate phosphate dikinase, encoded by Bo7g103820, Bo1g056680, Bo1g056690
5. phosphoenolpyruvate => phosphoenolpyruvate [out] (TRANS-RXN-400)
   no enzyme is linked to this step in the database
6. phosphoenolpyruvate + hydrogen carbonate => phosphate + oxaloacetate (EC 4.1.1.31; PEPCARBOX-RXN)
   enzyme: phosphoenolpyruvate carboxylase, encoded by Bo6g095900, Bo5g127590, Bo3g183930, Bo9g097380, Bo6g018460, Bo4g191690, Bo7g034290, Bo6g029520, Bo02988s010, Bo4g016200, Bo16435s010, Bo28614s010, Bo6g029490, Bo16648s010, Bo1g129870, Bo07997s010, Bo6g029510, Bo05668s010, Bo02228s010, Bo12553s010, Bo6g029500, Bo3g113710, Bo5g043080, Bo3g066500
   follows step 4
7. oxaloacetate + L-glutamate <=> L-aspartate + 2-oxoglutarate (EC 2.6.1.1; ASPAMINOTRANS-RXN)
   enzyme: aspartate transaminase, encoded by Bo2g048270, Bo4g154210, Bo7g115550, Bo00915s040, Bo4g149450, Bo9g028670, Bo9g036800, Bo7g114470, Bo1g010790, Bo3g184100, Bo3g007080, Bo2g018160, Bo2g010430, Bo9g036690, Bo4g053780, Bo8g101250, Bo4g094190, Bo4g173730
   follows step 9
8. L-aspartate => L-aspartate [out] (TRANS-RXN-373)
   no enzyme is linked to this step in the database
9. L-aspartate + 2-oxoglutarate <=> L-glutamate + oxaloacetate (EC 2.6.1.1; RXN-13697)
   no enzyme is linked to this step in the database
   follows step 7
10. H+ + NADPH + oxaloacetate <=> (S)-malate + NADP+ (EC 1.1.1.82; MALATE-DEHYDROGENASE-NADP+-RXN)
   enzyme: malate dehydrogenase (NADP), encoded by Bo3g007180, Bo2g015430, Bo9g134980, Bo3g018790, Bo1g098510, Bo7g095660, Bo2g010580, Bo01160s020, Bo2g151780, Bo6g086090, Bo7g108950, Bo2g028650, Bo2g015400
   follows step 6
11. (S)-malate => (S)-malate [out] (TRANS-RXN-374)
   no enzyme is linked to this step in the database
12. (S)-malate + NADP+ => pyruvate + CO2 + NADPH (EC 1.1.1.40; MALIC-NADP-RXN)
   enzyme: malate dehydrogenase, encoded by Bo6g031300, Bo5g092980, Bo3g007180, Bo7g062050, Bo9g173890, Bo9g098950, Bo3g183840, Bo2g009460, Bo5g004570, Bo8g002940, Bo5g016610, Bo3g167150, Bo2g015430, Bo9g134980, Bo9g002400, Bo3g018790, Bo3g042870, Bo6g029380, Bo7g041300, Bo1g098510, Bo9g022470, Bo7g095660, Bo2g010580, Bo01160s020, Bo4g151040, Bo2g151780, Bo6g086090, Bo6g029400, Bo6g073090, Bo3g115020, Bo7g108950, Bo2g028650, Bo3g134610, Bo6g072220, Bo9g059040, Bo2g015400, Bo3g054700
   follows step 10
13. oxaloacetate + ATP <=> CO2 + phosphoenolpyruvate + ADP (EC 4.1.1.49; PEPCARBOXYKIN-RXN)
   enzyme: phosphoenolpyruvate carboxykinase (ATP), encoded by Bo5g148110, Bo1g003330, Bo7g118780, Bo3g097830, Bo2g168210
   follows step 9, 6
14. CO2 + H2O <=> hydrogen carbonate + H+ (EC 4.2.1.1; RXN0-5224)
   enzyme: carbonic anhydrase, encoded by Bo3g024890, Bo1g008020, Bo5g008750, Bo7g055990, Bo1g087840, Bo6g111010, Bo5g039800, Bo7g107260, Bo7g057650, Bo3g101390, Bo1g158950, Bo3g162830, Bo6g010770, Bo05238s010, Bo2g012160, Bo5g008760, Bo3g170630, Bo4g071800, Bo7g116190, Bo15730s010, Bo2g005460, Bo5g155090, Bo9g036730, Bo6g010790, Bo2g068140, Bo01143s040, Bo6g010810, Bo6g010780, Bo5g008730, Bo8g082180
   follows step 12

Genes (117): Bo7g103820, Bo1g056680, Bo1g056690, Bo6g095900, Bo5g127590, Bo3g183930, Bo9g097380, Bo6g018460, Bo4g191690, Bo7g034290, Bo6g029520, Bo02988s010, Bo4g016200, Bo16435s010, Bo28614s010, Bo6g029490, Bo16648s010, Bo1g129870, Bo07997s010, Bo6g029510, Bo05668s010, Bo02228s010, Bo12553s010, Bo6g029500, Bo3g113710, Bo5g043080, Bo3g066500, Bo2g048270, Bo4g154210, Bo7g115550, Bo00915s040, Bo4g149450, Bo9g028670, Bo9g036800, Bo7g114470, Bo1g010790, Bo3g184100, Bo3g007080, Bo2g018160, Bo2g010430, Bo9g036690, Bo4g053780, Bo8g101250, Bo4g094190, Bo4g173730, Bo3g007180, Bo2g015430, Bo9g134980, Bo3g018790, Bo1g098510, Bo7g095660, Bo2g010580, Bo01160s020, Bo2g151780, Bo6g086090, Bo7g108950, Bo2g028650, Bo2g015400, Bo6g031300, Bo5g092980, Bo7g062050, Bo9g173890, Bo9g098950, Bo3g183840, Bo2g009460, Bo5g004570, Bo8g002940, Bo5g016610, Bo3g167150, Bo9g002400, Bo3g042870, Bo6g029380, Bo7g041300, Bo9g022470, Bo4g151040, Bo6g029400, Bo6g073090, Bo3g115020, Bo3g134610, Bo6g072220, Bo9g059040, Bo3g054700, Bo5g148110, Bo1g003330, Bo7g118780, Bo3g097830, Bo2g168210, Bo3g024890, Bo1g008020, Bo5g008750, Bo7g055990, Bo1g087840, Bo6g111010, Bo5g039800, Bo7g107260, Bo7g057650, Bo3g101390, Bo1g158950, Bo3g162830, Bo6g010770, Bo05238s010, Bo2g012160, Bo5g008760, Bo3g170630, Bo4g071800, Bo7g116190, Bo15730s010, Bo2g005460, Bo5g155090, Bo9g036730, Bo6g010790, Bo2g068140, Bo01143s040, Bo6g010810, Bo6g010780, Bo5g008730, Bo8g082180
